RNA biosynthesis > transcriptional regulation > transcription factor (C2H2-ZF)
Medicago truncatula, MapMan bin assignment (PLAZA 5.0)

Identifier: 15.5.15
Parent bin: RNA biosynthesis > transcriptional regulation

Genes assigned to this bin (101):
- Medtr0160s0030
- Medtr1g013130
- Medtr1g015930
- Medtr1g016010
- Medtr1g018420
- Medtr1g019050
- Medtr1g024980
- Medtr1g033340
- Medtr1g044225
- Medtr1g046810
- Medtr1g052185
- Medtr1g054450
- Medtr1g062780
- Medtr1g067640
- Medtr1g067650
- Medtr1g067660
- Medtr1g070250
- Medtr1g070265
- Medtr1g075430
- Medtr1g077700
- Medtr1g077730
- Medtr1g090703
- Medtr1g093095
- Medtr1g094115
- Medtr1g100810
- Medtr1g106730
- Medtr1g107055
- Medtr1g112270
- Medtr1g115345
- Medtr2g010860
- Medtr2g010870
- Medtr2g017720
- Medtr2g067740
- Medtr2g076060
- Medtr2g084315
- Medtr2g090745
- Medtr2g093960
- Medtr2g096540
- Medtr2g099990
- Medtr2g104900
- Medtr3g008310
- Medtr3g009410
- Medtr3g011970
- Medtr3g011990
- Medtr3g012010
- Medtr3g023760
- Medtr3g052770
- Medtr3g065020
- Medtr3g068095
- Medtr3g072920
- Medtr3g084750
- Medtr3g102000
- Medtr3g102980
- Medtr3g106230
- Medtr3g408380
- Medtr3g408420
- Medtr3g463270
- Medtr4g006575
- Medtr4g006600
- Medtr4g021270
- Medtr4g027440
- Medtr4g028610
- Medtr4g057230
- Medtr4g059870
- Medtr4g064873
- Medtr4g073310
- Medtr4g081420
- Medtr4g082980
- Medtr4g100860
- Medtr4g101450
- Medtr4g104230
- Medtr4g109340
- Medtr4g128340
- Medtr5g008280
- Medtr5g008310
- Medtr5g008320
- Medtr5g008390
- Medtr5g012220
- Medtr5g012630
- Medtr5g014400
- Medtr5g043930
- Medtr5g062300
- Medtr5g077370
- Medtr5g080660
- Medtr5g094440
- Medtr5g099040
- Medtr6g053660
- Medtr6g081160
- Medtr7g023560
- Medtr7g026977
- Medtr7g028890
- Medtr7g028915
- Medtr7g063220
- Medtr7g079990
- Medtr7g083210
- Medtr7g086860
- Medtr7g100100
- Medtr7g110170
- Medtr8g017210
- Medtr8g106220
- Medtr8g466760
